Pathway: Tryptophan metabolism - Candidatus Thiothrix putei
KEGG pathway tput00380
Organism: Candidatus Thiothrix putei (Prokaryotes > Bacteria > other Gammaproteobacteria > Thiothrix)
Genes are placed on KEGG's reference pathway by orthology. The organism may not use every step.
Only part of this genome's gene assignments is listed here.
Class: Metabolism > Amino acid metabolism

[Reactions]
  3-Hydroxyanthranilate => Cinnavalininate. 2 3-Hydroxyanthranilate + 4 Oxygen <=> Cinnavalininate + 2 Superoxide + 2 Hydrogen peroxide + 2 H+ (R02670, EC 1.11.1.21). Catalysed by catalase-peroxidase: katG (QJT81_07185).
  2-Oxoadipate => Glutaryl-CoA. 2-Oxoadipate + CoA + NAD+ <=> Glutaryl-CoA + CO2 + NADH + H+ (R01933, EC 1.2.1.-). Catalysed by dihydrolipoyl dehydrogenase: lpdA (QJT81_13285), lpdA (QJT81_13600); 2-oxoglutarate dehydrogenase E2 component (dihydrolipoamide succinyltransferase): odhB (QJT81_13290).
  Acetoacetyl-CoA => Acetyl-CoA. 2 Acetyl-CoA <=> CoA + Acetoacetyl-CoA (R00238, EC 2.3.1.9). Catalysed by acetyl-CoA C-acetyltransferase: QJT81_18035.
